Organism: Allium sativum
Source: MapMan bin assignment (PLAZA 5.0)

Genes assigned to this bin (1):
- Asa6G01370

MapMan bin: Cytoskeleton organisation > microfilament network > actin organisation > regulator protein (WALLIN)
Identifier: 20.2.3.3
Parent bin: Cytoskeleton organisation > microfilament network > actin organisation
